Organism: Bos taurus

Inferred computationally, by protein orthology, from the curated human pathway; names of forms and residue numbers follow that pathway's proteins.

Steps, following the curated links (steps without a link are placed after those that make their inputs):

Step 1: JAK3 binds JAK3 inhibitors
Reaction: JAK3 + JAK3 inhibitors -> JAK3:JAK3 inhibitors
Compartment: cytosol
Where:
  JAK3 inhibitors = any of LY3009104, ACP-196, INC424, CP-690550, ibrutinib
  LY3009104 = baricitinib [Guide to Pharmacology:7792]
  ACP-196 = acalabrutinib [Guide to Pharmacology:8912]
  INC424 = ruxolitinib [Guide to Pharmacology:5688]
  CP-690550 = tofacitinib [Guide to Pharmacology:5677]
  ibrutinib = ibrutinib [Guide to Pharmacology:6912]
  JAK3:JAK3 inhibitors = complex of JAK3, JAK3 inhibitors
References, PMID: 32032529, 31918398, 32278797, 24417533, 29139090, 14593182, 21105711

Step 2: IL2RG binds JAK3
Reaction: IL2RG [plasma membrane] + JAK3 [cytosol] -> IL2RG:JAK3 [plasma membrane]
Inhibitors (-): JAK3:JAK3 inhibitors [cytosol]
Where:
  IL2RG:JAK3 = complex of IL2RG, JAK3
References, PMID: 7973658, 7973659, 9553136, 7514277, 9192665, 11741532
Next: step 4
Leads on, in another pathway, to: Interleukin-2: IL2 receptor alpha:beta binds IL2 receptor gamma subunit; IL4:IL4R:JAK2 binds IL2RG:JAK3; IL21:IL21R:JAK1 binds IL2RG:JAK3; IL7:IL7R:JAK1 binds IL2RG:JAK3; IL15 binds IL2RB:JAK1 and IL2RG:JAK3; IL15:IL15RA binds IL2RB:JAK1 and IL2RG:JAK3

Step 3: IL9R binds JAK1
Reaction: JAK1 [cytosol] + F1MTF9 [plasma membrane] -> IL9R:JAK1 [plasma membrane]
Where:
  IL9R:JAK1 = complex of JAK1, F1MTF9
References, PMID: 8756628, 1662392, 9261146
Next: step 4

Step 4: IL9 binds IL9R:JAK1 and IL2RG:JAK3
Reaction: IL9R:JAK1 [plasma membrane] + IL2RG:JAK3 [plasma membrane] + IL9 [extracellular region] -> IL9:IL9R:JAK1:IL2RG:JAK3 [plasma membrane]
Where:
  IL9:IL9R:JAK1:IL2RG:JAK3 = complex of IL9R:JAK1, IL2RG:JAK3, IL9
References, PMID: 1376929, 7718508, 21439476, 25297818
Next: step 5

Step 5: IL9:IL9R:JAK1:IL2RG:JAK3 phosphorylates JAK3
Reaction: IL9:IL9R:JAK1:IL2RG:JAK3 [plasma membrane] + 3 ATP [cytosol] -> 3 ADP [cytosol] + IL9:IL9R:JAK1:IL2RG:p-Y904,939-JAK3 [plasma membrane]
Where:
  IL9:IL9R:JAK1:IL2RG:p-Y904,939-JAK3 = complex of IL2RG:p-Y904,939-JAK3, IL9R:JAK1, IL9
  IL2RG:p-Y904,939-JAK3 = complex of p-Y904,939-JAK3, IL2RG
  p-Y904,939-JAK3: with O4'-phospho-L-tyrosine at 904, O4'-phospho-L-tyrosine at 939
References, PMID: 18250158, 8756628, 8022485, 21439476, 7929391, 7544789
Next: step 6

Step 6: IL9R is phosphorylated by IL9:IL9R:JAK1:IL2RG:p-Y904,939-JAK3
Reaction: IL9:IL9R:JAK1:IL2RG:p-Y904,939-JAK3 [plasma membrane] + ATP [cytosol] -> ADP [cytosol] + IL9:p-Y407-IL9R:JAK1:IL2RG:p-904,939-JAK3 [plasma membrane]
Where:
  IL9:p-Y407-IL9R:JAK1:IL2RG:p-904,939-JAK3 = complex of IL2RG:p-Y904,939-JAK3, IL9, p-Y407-IL9R:JAK1
  p-Y407-IL9R:JAK1 = complex of JAK1, p-Y407-IL9R homologue F1MTF9
  p-Y407-IL9R homologue F1MTF9: with O4'-phospho-L-tyrosine at 407
References, PMID: 8756628, 9535918
Next: step 7

Step 7: STAT1, STAT3 or STAT5 bind IL9:p-Y407-IL9R:JAK1:IL2RG:p-904,939-JAK3
Reaction: IL9:p-Y407-IL9R:JAK1:IL2RG:p-904,939-JAK3 [plasma membrane] + STATs [cytosol] -> IL9:p-Y407-IL9R:JAK1:IL2RG:p-904,939-JAK3:STAT1,STAT3,STAT5A,STAT5B [plasma membrane]
Where:
  STATs = any of STAT1, STAT5A, STAT5B, STAT3
  IL9:p-Y407-IL9R:JAK1:IL2RG:p-904,939-JAK3:STAT1,STAT3,STAT5A,STAT5B = complex of IL9:p-Y407-IL9R:JAK1:IL2RG:p-904,939-JAK3, STATs
References, PMID: 8756628, 10464327, 9535918
Next: step 8

Step 8: IL9:p-Y116-IL9R:JAK1:IL2RG:p-904,939-JAK3:STAT3 phosphorylates STAT1, STAT3 or STAT5
Reaction: IL9:p-Y407-IL9R:JAK1:IL2RG:p-904,939-JAK3:STAT1,STAT3,STAT5A,STAT5B [plasma membrane] + ATP [cytosol] -> IL9:p-Y407-IL9R:JAK1:IL2RG:p-904,939-JAK3:p-Y701-STAT1,p-Y705-STAT3,p-Y649-STAT5 [plasma membrane] + ADP [cytosol]
Where:
  IL9:p-Y407-IL9R:JAK1:IL2RG:p-904,939-JAK3:p-Y701-STAT1,p-Y705-STAT3,p-Y649-STAT5 = complex of IL9:p-Y407-IL9R:JAK1:IL2RG:p-904,939-JAK3, p-Y701-STAT1,p-Y705-STAT3,p-Y694-STAT5A,p-STAT5B
  p-Y701-STAT1,p-Y705-STAT3,p-Y694-STAT5A,p-STAT5B = any of phospho-STAT1(2-750) {O4'-phospho-L-tyrosine at 701}, phospho-STAT3(1-770) {O4'-phospho-L-tyrosine at 705}, p-Y694-STAT5A, p-STAT5B
  p-Y694-STAT5A, p-STAT5B = any of phospho-STAT5A, p-STAT5B
  phospho-STAT5A: with O4'-phospho-L-tyrosine at 694
  p-STAT5B: with phosphorylated residue
References, PMID: 20169197, 11306517, 25297818
Next: step 9

Step 9: IL9:p-Y407-IL9R:JAK1:IL2RG:p-904,939-JAK3:p-Y705-STAT3 dissociates from p-Y-STAT1, p-Y705-STAT3, p-STAT5
Reaction: IL9:p-Y407-IL9R:JAK1:IL2RG:p-904,939-JAK3:p-Y701-STAT1,p-Y705-STAT3,p-Y649-STAT5 [plasma membrane] -> IL9:p-Y407-IL9R:JAK1:IL2RG:p-904,939-JAK3 [plasma membrane] + p-Y701-STAT1,p-Y705-STAT3,p-Y694-STAT5A,p-STAT5B [cytosol]
References, PMID: 8756628, 12209125, 10919676, 20169197, 11306517
Next: step 13, step 10, step 12

Step 10: p-Y701-STAT1 binds p-Y705-STAT3
Reaction: phospho-STAT1(2-750) {O4'-phospho-L-tyrosine at 701} + phospho-STAT3(2-770) {O4'-phospho-L-tyrosine at 705} -> p-Y701-STAT1:p-Y705-STAT3
Compartment: cytosol
Where:
  p-Y701-STAT1:p-Y705-STAT3 = complex of phospho-STAT1(2-750) {O4'-phospho-L-tyrosine at 701}, phospho-STAT3(2-770) {O4'-phospho-L-tyrosine at 705}
References, PMID: 9535918
Next: step 11

Step 11: p-Y701-STAT1:p-Y705-STAT3 translocates from the cytosol to the nucleus
Reaction: p-Y701-STAT1:p-Y705-STAT3 [cytosol] -> p-Y701-STAT1:p-Y705-STAT3 [nucleoplasm]
References, PMID: 15294996, 10562299, 10464327, 7775604, 20169197

Step 12: p-Y694-STAT5A, p-STAT5B dimerizes
Reaction: 2 p-Y694-STAT5A, p-STAT5B -> p-STAT5A,p-STAT5B dimer
Compartment: cytosol
Where:
  p-STAT5A,p-STAT5B dimer = complex of 2 p-Y694-STAT5A, p-STAT5B
References, PMID: 12915721, 9535918

Step 13: p-Y701-STAT1 dimerizes
Reaction: 2 phospho-STAT1(2-750) {O4'-phospho-L-tyrosine at 701} -> p-Y-STAT1 dimer
Compartment: cytosol
Where:
  p-Y-STAT1 dimer = complex of 2 phospho-STAT1(2-750) {O4'-phospho-L-tyrosine at 701}
References, PMID: 9535918, 18591661
Follows, from another pathway: Phosphorylation of STAT1 on tyrosine-701 is enhanced by p-S172-IKBKE
Leads on, in another pathway, to: p-Y701-STAT1 dimer translocates from the cytosol to the nucleus

Genes (9): F1MTF9, IL2RG, IL9, JAK1, JAK3, STAT1, STAT3, STAT5A, STAT5B

Name of the pathway: Interleukin-9 signaling
Reactome R-BTA-8985947; GO: interleukin-9-mediated signaling pathway (GO:0038113)

Parent pathway: Interleukin-2 family signaling

References, PMID: 1376929, 7718508, 26976761, 20020328, 25297818